Systemic lupus erythematosus - Pteropus vampyrus (large flying fox)
KEGG pathway pvp05322
Organism: Pteropus vampyrus (large flying fox) (Eukaryotes > Animals > Mammals > Chiroptera)
The steps and any description are KEGG's general ones. This genome's genes are matched to them by orthology.
Class: Human Diseases > Immune disease

Systemic lupus erythematosus (SLE) is a prototypic autoimmune disease characterised by the production of IgG autoantibodies that are specific for self-antigens, such as DNA, nuclear proteins and certain cytoplasmic components, in association with a diverse array of clinical manifestations. The primary pathological findings in patients with SLE are those of inflammation, vasculitis, immune complex deposition, and vasculopathy. Immune complexes comprising autoantibody and self-antigen is deposited particulary in the renal glomeruli and mediate a systemic inflammatory response by activating complement or via Fc{gamma}R-mediated neutrophil and macrophage activation. Activation of complement (C5) leads to injury both through formation of the membrane attack complex (C5b-9) or by generation of the anaphylatoxin and cell activator C5a. Neutrophils and macrophages cause tissue injury by the release of oxidants and proteases.

## Interactions and regulation (reference wiring, genes placed by orthology)
Key: -> activation, -| inhibition, => induced expression, =| repressed expression, --- binding, -+- dissociation, ..> indirect effect, -/- lost interaction, ... state change.
the complex of C1S + C1QB group (C1QB, C1QC, 105290437 [C1QA], 105290662 [C1QA]) + C1R -> the complex of C4A + C2
the complex of C4A + C2 -> C3
CD80/CD86 -> CD28
CD40LG -> CD40

## Genes
105290437: complement C1q subcomponent subunit A-like [K03986]
105290662: complement C1q subcomponent subunit A-like [K03986]
C1QB (105290439): complement C1q subcomponent subunit B [K03987]
C1QC (105290438): complement C1q subcomponent subunit C [K03988]
C2 (105305295): complement C2 [K01332; EC 3.4.21.43]
C4A (105305288): complement C4-A [K03989]
111728728: histone H2A type 1 [K11251]
105296308: histone H2A type 2-C-like [K11251]
105296321: histone H2A type 1-A-like [K11251]
105296322: histone H2A type 1-A [K11251]
105296328: histone H2A type 1 [K11251]
111728749: histone H2A type 2-C [K11251]
105311102: histone H2A type 1-like [K11251]
105299771: histone H2A-Bbd type 1 [K11251]
111743863: histone H2A type 1-like [K11251]
105296302: histone H2A type 1-H [K11251]
105299998: LOW QUALITY PROTEIN: histone H2A type 3 [K11251]
105300115: core histone macro-H2A.2 [K11251]
105293587: core histone macro-H2A.1 isoform X1 [K11251]
105308756: histone H2A.V [K11251]
105308856: histone H2AX [K11251]
105309239: histone H2A-Bbd type 2/3-like [K11251]
105309975: histone H2A type 2-A isoform X2 [K11251]
105302515: histone H2A-Bbd type 2/3 [K11251]
105302777: histone H2A.J [K11251]
105296305: histone H2B 1/2-like [K11252]
105296306: histone H2B type 1 isoform X1 [K11252]
105296318: histone H2B type 1 [K11252]
105296327: histone H2B type 1-A [K11252]
105308687: histone H2B type 2-E [K11252]
105311488: histone H2B, gonadal-like [K11252]
111739453: histone H2B-like [K11252]
105309974: histone H2B type 2-F [K11252]
105309978: histone H2B type 2-E [K11252]
105310606: late histone H2B.L4-like [K11252]
105311111: histone H2B type 1-A [K11252]
105311489: histone H2B, gonadal-like [K11252]
105311490: late histone H2B.L4-like [K11252]
105311491: histone H2B-like [K11252]
105311492: histone H2B-like [K11252]
105311720: histone H2B type 1-K [K11252]
105311756: histone H2B, sperm-like [K11252]
105311769: histone H2B type 1-K-like [K11252]
105303775: uncharacterized protein LOC105303775 [K11252]
105296310: histone H3.1 [K11253]
105307067: histone H3.3-like [K11253]
105291893: histone H3.3-like [K11253]
105296402: histone H3.1 [K11253]
105292582: histone H3.3 [K11253]
H3-4 (105299948): histone H3.1 [K11253]
105293361: histone H3.3 [K11253]
105309976: histone H3 [K11253]
105302803: histone H4 [K11254]
105296307: histone H4 [K11254]
105296311: histone H4 [K11254]
111743870: histone H4 [K11254]
SNRPB (105298226): small nuclear ribonucleoprotein-associated proteins B and B' [K11086]
SNRPD1 (105292281): small nuclear ribonucleoprotein Sm D1 isoform X1 [K11087]
SNRPD3 (105289353): small nuclear ribonucleoprotein Sm D3 [K11088]
GRIN2A (105290959): glutamate receptor ionotropic, NMDA 2A [K05209]
GRIN2B (105302783): glutamate receptor ionotropic, NMDA 2B [K05210]
TRIM21 (105303675): E3 ubiquitin-protein ligase TRIM21 [K10651; EC 2.3.2.27]
RO60 (105292597): 60 kDa SS-A/Ro ribonucleoprotein [K11089]
SSB (105290570): lupus La protein [K11090]
ACTN4 (105300184): alpha-actinin-4 isoform X1 [K05699]
ACTN1 (105308049): alpha-actinin-1 isoform X1 [K05699]
105305274: HLA class II histocompatibility antigen, DR alpha chain [K06752]
105305333: DLA class II histocompatibility antigen, DR-1 beta chain [K06752]
105301039: LOW QUALITY PROTEIN: HLA class II histocompatibility antigen, DP beta 1 chain [K06752]
105301004: LOW QUALITY PROTEIN: DLA class II histocompatibility antigen, DR-1 beta chain-like [K06752]
105300960: HLA class II histocompatibility antigen, DQ alpha 2 chain-like [K06752]
105300961: HLA class II histocompatibility antigen, DQ beta 1 chain isoform X1 [K06752]
105300962: HLA class II histocompatibility antigen, DQ alpha 2 chain-like [K06752]
105300964: HLA class II histocompatibility antigen, DO beta chain [K06752]
105300969: HLA class II histocompatibility antigen, DM beta chain [K06752]
105300971: HLA class II histocompatibility antigen, DM alpha chain isoform X3 [K06752]
105300973: HLA class II histocompatibility antigen, DO alpha chain isoform X1 [K06752]
105309227: HLA class II histocompatibility antigen, DR beta 5 chain-like [K06752]
105310204: SLA class II histocompatibility antigen, DQ haplotype D alpha chain-like [K06752]
105310338: HLA class II histocompatibility antigen, DQ beta 1 chain-like [K06752]
CD80 (105302220): T-lymphocyte activation antigen CD80 [K05412]
CD86 (105288864): T-lymphocyte activation antigen CD86 [K05413]
CD28 (105298423): T-cell-specific surface glycoprotein CD28 isoform X1 [K06470]
CD40LG (105307045): CD40 ligand [K03161]
CD40 (105298191): tumor necrosis factor receptor superfamily member 5 isoform X1 [K03160]
TNF (105305325): tumor necrosis factor [K03156]
IFNG (105301262): interferon gamma [K04687]
IL10 (105308926): interleukin-10 [K05443]
C1R (105295937): LOW QUALITY PROTEIN: complement C1r subcomponent [K01330; EC 3.4.21.41]
C1S (105295936): complement C1s subcomponent isoform X1 [K01331; EC 3.4.21.42]
C3 (105301109): complement C3 [K03990]
C5 (105292665): complement C5 [K03994]
C6 (105299092): complement component C6 [K03995]
C7 (105299106): complement component C7 [K03996]
C8A (105298945): complement component C8 alpha chain [K03997]
C8B (105298995): complement component C8 beta chain [K03998]
C8G (105298571): complement component C8 gamma chain isoform X3 [K03999]
C9 (105299112): complement component C9 [K04000]
105309409: cathepsin G-like [K01319; EC 3.4.21.20]
105309413: cathepsin G-like [K01319; EC 3.4.21.20]
105309973: high affinity immunoglobulin gamma Fc receptor I-like isoform X1 [K06498]
105303404: low affinity immunoglobulin gamma Fc region receptor III-B-like isoform X1 [K06463]

## Compounds on the reference map, across all species
Hydrogen peroxide; Double-stranded DNA; Phosphatidylserine

## Related pathways
Cytokine-cytokine receptor interaction; Cell adhesion molecules; Complement and coagulation cascades; Antigen processing and presentation; JAK-STAT signaling pathway; T cell receptor signaling pathway; B cell receptor signaling pathway; Leukocyte transendothelial migration
